One subsystem of Path2Models BMID000000141731, a genome-scale metabolic model of Plasmodium berghei (strain Anka): 3 reactions and 1 gene.
The model assigns no subsystems; reactions are grouped by the KEGG pathway of their KEGG reaction, so a group may be only a fragment of its pathway. Arrows are two-way because the pipeline did not curate directions.

- H(+) + ATP + flavin mononucleotide <-> diphosphate(3-) + FAD in the intracellular. ATP:FMN adenylyltransferase (EC 2.7.7.2), encoded by PB000688_03_0. KEGG R00161.
- H(+) + flavin mononucleotide + ADP <-> riboflavin + ATP in the intracellular. ATP:riboflavin 5'-phosphotransferase (EC 2.7.1.26), encoded by PB000688_03_0. KEGG R00549.
- H(+) + CDP + flavin mononucleotide <-> riboflavin + CTP(3-) in the intracellular. CTP:riboflavin 5'-phosphotransferase (EC 2.7.1.161), encoded by PB000688_03_0. KEGG R08574.

Subsystem: Riboflavin metabolism